Nicotinate and nicotinamide metabolism - Streptomyces violaceoruber
KEGG pathway svu00760
Organism: Streptomyces violaceoruber (Prokaryotes > Bacteria > Actinomycetota > Streptomyces)
Genes are placed on KEGG's reference pathway by orthology. The organism may not use every step.
Class: Metabolism > Metabolism of cofactors and vitamins

NAD biosynthesis, aspartate => quinolinate => NAD (module M00115, complete in this genome):
Step 1: L-Aspartate => Iminoaspartate. L-Aspartate + Oxygen <=> Iminoaspartate + Hydrogen peroxide (R00481, EC 1.4.3.16). Catalysed by L-aspartate oxidase: B1H20_19830.
Step 2: Iminoaspartate => Quinolinate. Quinolinate + 2 H2O + Orthophosphate <=> Iminoaspartate + Glycerone phosphate (R04292, EC 2.5.1.72). Catalysed by quinolinate synthase: B1H20_07690.
Step 3: Quinolinate => Nicotinate D-ribonucleotide. Nicotinate D-ribonucleotide + Diphosphate + CO2 <=> Quinolinate + 5-Phospho-alpha-D-ribose 1-diphosphate (R03348, EC 2.4.2.19). Catalysed by nicotinate-nucleotide pyrophosphorylase (carboxylating): B1H20_19835.
Step 4: Nicotinate D-ribonucleotide <=> Deamino-NAD+. ATP + Nicotinate D-ribonucleotide <=> Diphosphate + Deamino-NAD+ (R03005, EC 2.7.7.1, 2.7.7.18). Catalysed by nicotinate-nucleotide adenylyltransferase: B1H20_09940; HTH-type transcriptional regulator, transcriptional repressor of NAD biosynthesis genes: B1H20_05830.
Step 5: Deamino-NAD+ => NAD+. ATP + Deamino-NAD+ + L-Glutamine + H2O <=> AMP + Diphosphate + NAD+ + L-Glutamate (R00257, EC 6.3.5.1). Catalysed by NAD+ synthase (glutamine-hydrolysing): B1H20_08135.

Further reactions:
* Maleamate => Maleic acid. Maleic acid + Ammonia <=> Maleamate + H2O (R03540, EC 3.5.1.107). Catalysed by maleamate amidohydrolase: B1H20_22600.
* Maleic acid <=> Fumarate (R01087, EC 5.2.1.1). Catalysed by maleate isomerase: B1H20_15490.
* Succinate semialdehyde => Succinate. Succinate semialdehyde + NAD+ + H2O <=> Succinate + NADH + H+ (R00713, EC 1.2.1.16). Catalysed by succinate-semialdehyde dehydrogenase / glutarate-semialdehyde dehydrogenase: B1H20_00790, B1H20_04185, gabD2 (B1H20_22185), gabD2 (B1H20_29765), gabD2 (B1H20_33460).
* Succinate semialdehyde => Succinate. Succinate semialdehyde + NADP+ + H2O <=> Succinate + NADPH + H+ (R00714, EC 1.2.1.16, 1.2.1.79). Catalysed by succinate-semialdehyde dehydrogenase / glutarate-semialdehyde dehydrogenase: B1H20_00790, B1H20_04185, gabD2.
* Nicotinate D-ribonucleotide <=> Nicotinate. Nicotinate D-ribonucleotide + Diphosphate + ADP + Orthophosphate <=> Nicotinate + 5-Phospho-alpha-D-ribose 1-diphosphate + ATP + H2O + H+ (R01724, EC 6.3.4.21). Catalysed by nicotinate phosphoribosyltransferase: B1H20_11670.
* Nicotinate D-ribonucleotide => Nicotinate D-ribonucleoside. Nicotinate D-ribonucleotide + H2O <=> Nicotinate D-ribonucleoside + Orthophosphate (R03346, EC 3.1.3.5). Catalysed by 5'-nucleotidase: B1H20_18875; 5'-nucleotidase: B1H20_11290.
* Nicotinate D-ribonucleoside <=> Nicotinate. Nicotinate D-ribonucleoside + Orthophosphate <=> Nicotinate + alpha-D-Ribose 1-phosphate + H+ (R02295, EC 2.4.2.1). Catalysed by purine-nucleoside phosphorylase: B1H20_22930.
* Deamino-NAD+ => Nicotinate D-ribonucleotide. Deamino-NAD+ + H2O <=> AMP + Nicotinate D-ribonucleotide (R03004, EC 3.6.1.22). Catalysed by NAD+ diphosphatase: B1H20_24305.
* Nicotinamide => Nicotinate. Nicotinamide + H2O <=> Nicotinate + Ammonia (R01268, EC 3.5.1.19). Catalysed by nicotinamidase/pyrazinamidase: B1H20_11675.
* NAD+ => Nicotinamide D-ribonucleotide. NAD+ + H2O <=> AMP + Nicotinamide D-ribonucleotide (R00103, EC 3.6.1.22). Catalysed by NAD+ diphosphatase: B1H20_24305.
* Nicotinamide D-ribonucleotide <=> NAD+. ATP + Nicotinamide D-ribonucleotide <=> Diphosphate + NAD+ (R00137, EC 2.7.7.1, 2.7.7.18). Catalysed by nicotinate-nucleotide adenylyltransferase: B1H20_09940; HTH-type transcriptional regulator, transcriptional repressor of NAD biosynthesis genes: B1H20_05830.
* NAD+ => NADP+. ATP + NAD+ <=> ADP + NADP+ (R00104, EC 2.7.1.23). Catalysed by NAD+ kinase: B1H20_05920.
* Nicotinamide D-ribonucleotide => Nicotinate D-ribonucleotide. Nicotinamide D-ribonucleotide + H2O <=> Nicotinate D-ribonucleotide + Ammonia (R02322, EC 3.5.1.42). Catalysed by nicotinamide-nucleotide amidase: B1H20_27235.
* Nicotinamide D-ribonucleotide => Nicotinamide-beta-riboside. Nicotinamide D-ribonucleotide + H2O <=> Nicotinamide-beta-riboside + Orthophosphate (R02323, EC 3.1.3.5). Catalysed by 5'-nucleotidase: B1H20_18875; 5'-nucleotidase: B1H20_11290.
* Nicotinamide-beta-riboside <=> Nicotinamide. Nicotinamide-beta-riboside + Orthophosphate <=> Nicotinamide + alpha-D-Ribose 1-phosphate (R02294, EC 2.4.2.1). Catalysed by purine-nucleoside phosphorylase: B1H20_22930.
* Nicotinamide-beta-riboside => Nicotinamide D-ribonucleotide. ATP + Nicotinamide-beta-riboside <=> ADP + Nicotinamide D-ribonucleotide (R02324, EC 2.7.1.22). Catalysed by HTH-type transcriptional regulator, transcriptional repressor of NAD biosynthesis genes: B1H20_05830.

Compounds on the reference map, across all species:
NAD+; NADP+; Pyruvate; Succinate; L-Aspartate; Glycerone phosphate; Fumarate; Nicotinamide; Propanoate; Succinate semialdehyde; Nicotinate; 4-Aminobutanoate; Nicotinamide D-ribonucleotide; Nicotine; Deamino-NAD+; 2,3-Dimethylmaleate; 6-Hydroxynicotinate; (S)-6-Hydroxynicotine; 2,5-Dihydroxypyridine; Nicotinate D-ribonucleotide; 6-Hydroxypseudooxynicotine; Maleic acid; Maleamate; Methylitaconate; 1-Methylnicotinamide; 2-Methyleneglutarate; (R)-6-Hydroxynicotine; 2,6-Dihydroxypyridine; Nicotinamide-beta-riboside; 2,3,6-Trihydroxypyridine; (2R,3S)-2,3-Dimethylmalate; Quinolinate; 6-Oxo-1,4,5,6-tetrahydronicotinate; Nicotinurate; Iminoaspartate; Nicotinate D-ribonucleoside; N1-Methyl-2-pyridone-5-carboxamide; N1-Methyl-4-pyridone-5-carboxamide; 1-Methylpyrrolinium; 2,6-Dihydroxynicotinate; 2,6-Dihydroxypseudooxynicotine; 4-Methylaminobutyrate; 2,6-Dihydroxy-N-methylmyosmine; Blue pigment; 2-Formylglutarate; (R)-Nicotine; (S)-2-(Hydroxymethyl)glutarate; N-Formylmaleamic acid; 4-Oxo-1-(3-pyridyl)-1-butanone; 3-Succinoylpyridine; 6-Hydroxy-3-succinoylpyridine; Pseudooxynicotine; 3,3'-Bipyridine-2,2',5,5',6,6'-hexol; 5-(N-Methyl-4,5-dihydro-1H-pyrrol-2-yl)pyridin-2-ol; N-Methylmyosmine

Modules complete in this genome:
* NAD biosynthesis, aspartate => quinolinate => NAD (M00115)

Related pathways:
* Citrate cycle (TCA cycle); Alanine, aspartate and glutamate metabolism; Tryptophan metabolism; Pyruvate metabolism; C5-Branched dibasic acid metabolism
